Organism: Helianthus annuus. Proteins placed by automatic annotation (unreviewed entries).

Sub-pathway: (S)-lactate from pyruvate
Step 1 of 1: L-lactate dehydrogenase (EC 1.1.1.27). Genes: LDHA (HannXRQ_Chr17g0549811, A0A251RPL8), LDHA (HannXRQ_Chr13g0396351, A0A251SQ98), HannXRQ_Chr06g0164341 (A0A251UEK1)
  (S)-lactate + NAD(+) = pyruvate + NADH + H(+) [RHEA:23444]

Pathway: pyruvate fermentation to lactate (fermentation) in Helianthus annuus.
